Organism: Hordeum vulgare subsp. vulgare. Proteins placed by automatic annotation (unreviewed entries).

Sub-pathway: betaine aldehyde from choline (monooxygenase route)
Step 1 of 1: choline monooxygenase (EC 1.14.15.7). Genes: CMO1 (D5L850), LOC123411537 (A0A8I6Z5L9)
  choline + 2 reduced [2Fe-2S]-[ferredoxin] + O2 + 2 H(+) = betaine aldehyde hydrate + 2 oxidized [2Fe-2S]-[ferredoxin] + H2O [RHEA:17769]

Pathway: betaine biosynthesis via choline pathway (amine and polyamine biosynthesis) in Hordeum vulgare subsp. vulgare.
